Organism: Hujiaoplasma nucleasis. Proteins placed by automatic annotation (unreviewed entries).

Sub-pathway: dimethylallyl diphosphate from (2E)-4-hydroxy-3-methylbutenyl diphosphate
Step 1 of 1: 4-hydroxy-3-methylbut-2-enyl diphosphate reductase (EC 1.17.7.4). Genes: ispH (HF295_02195, A0A7L6N2F3)
  dimethylallyl diphosphate + 2 oxidized [2Fe-2S]-[ferredoxin] + H2O = (2E)-4-hydroxy-3-methylbut-2-enyl diphosphate + 2 reduced [2Fe-2S]-[ferredoxin] + 2 H(+) [RHEA:24825]
  isopentenyl diphosphate + 2 oxidized [2Fe-2S]-[ferredoxin] + H2O = (2E)-4-hydroxy-3-methylbut-2-enyl diphosphate + 2 reduced [2Fe-2S]-[ferredoxin] + 2 H(+) [RHEA:24488]

Pathway: dimethylallyl diphosphate biosynthesis (isoprenoid biosynthesis) in Hujiaoplasma nucleasis.
